Sccpdh
Organism: Rattus norvegicus (translated from human by orthology)
Evidence: text mining, prediction, high-throughput screens or automatic expansion of pathway diagrams; not curated as such by hand
Identifier: Q6AY30
Protein name: Saccharopine dehydrogenase-like oxidoreductase

Text-mined or predicted regulation:
- Transcription factors without a cited paper, each regulates transcription of Sccpdh: A0A8I5ZMQ8, E2f4, Egr1, Fos, Foxa1, Gata3, Hnf4a, Prdm14, Spi1, Tal1, Tfap2c [PAZAR, DoRothEA confidence D]; Kmt2a [ReMap, DoRothEA confidence D]